UMP biosynthesis via salvage pathway in Priestia aryabhattai

Class: Pyrimidine metabolism. Proteins placed by automatic annotation (unreviewed entries).

Sub-pathway: UMP from uracil
Step 1 of 1: uracil phosphoribosyltransferase (EC 2.4.2.9). Genes: upp (HNP21_004455, A0A0J6PZ29)
  UMP + diphosphate = 5-phospho-alpha-D-ribose 1-diphosphate + uracil [RHEA:13017]

Sub-pathway: UMP from uridine
Step 1 of 1: uridine/cytidine kinase (EC 2.7.1.48). Genes: udk (HNP21_003420, A0A7W3RFP0)
  cytidine + ATP = CMP + ADP + H(+) [RHEA:24674]
  uridine + ATP = UMP + ADP + H(+) [RHEA:16825]
